# Photosynthesis > photorespiration > glycerate kinase

Organism: Cucumis sativus
Source: MapMan bin assignment (MapMan store resource 536)

Genes assigned to this bin (1):
- csav3_7g032950

Identifier: 1.3.7
Parent bin: Photosynthesis > photorespiration
